Organism: Allofranklinella schreckenbergeri. Proteins placed by automatic annotation (unreviewed entries).

Sub-pathway: protoheme from protoporphyrin-IX
Step 1 of 1: protoporphyrin ferrochelatase (EC 4.98.1.1); coproporphyrin ferrochelatase (EC 4.99.1.9). Genes: hemH (EBQ25_11490, A0A3M6PZ92)
  heme b + 2 H(+) = protoporphyrin IX + Fe(2+) [RHEA:22584]
  Fe-coproporphyrin III + 2 H(+) = coproporphyrin III + Fe(2+) [RHEA:49572]

Pathway: protoheme biosynthesis (porphyrin-containing compound metabolism) in Allofranklinella schreckenbergeri.
